Citrate cycle (TCA cycle) in unclassified Christensenellaceae-Catabacteriaceae (metagenomic species pangenome msp_0553)
Subsystem of Gut microbiome atlas model msp_0553, a genome-scale metabolic model of unclassified Christensenellaceae-Catabacteriaceae (metagenomic species pangenome msp_0553). It holds 7 reactions.
The model file names no subsystems; reactions are grouped by the subsystem or pathway that their identifiers have in BiGG, VMH, KEGG or MetaCyc, so a group may be only a fragment of its pathway.

1. Oxalosuccinate:NADP+ oxidoreductase (decarboxylating), EC 1.1.1.42
   H+ + Oxalosuccinate -> CO2 + 2-Oxoglutarate  (cytosol)

2. Pyruvate:carbon-dioxide ligase (ADP-forming), EC 6.4.1.1
   ATP + Pyruvate + H2CO3 <-> ADP + Phosphate + Oxaloacetate + H+  (cytosol)

3. (S)-Malate hydro-lyase, EC 4.2.1.2
   L-Malate <-> H2O + Fumarate  (cytosol)

4. Succinate:ubiquinone oxidoreductase, EC 1.3.5.1
   Succinate + Q <-> Fumarate + QH2  (cytosol)

5. citrate hydro-lyase, EC 4.2.1.3, 4.2.1.4
   Citrate <-> H2O + cis-Aconitate  (cytosol)

6. isocitrate hydro-lyase, EC 4.2.1.3
   Isocitrate <-> H2O + cis-Aconitate  (cytosol)

7. Isocitrate:NADP+ oxidoreductase (decarboxylating), EC 1.1.1.42
   NADPH + H+ + Oxalosuccinate -> NADP + Isocitrate  (cytosol)